Biotin metabolism - Lichenihabitans sp. PAMC28606
KEGG pathway liz00780
Organism: Lichenihabitans sp. PAMC28606 (Prokaryotes > Bacteria > Alphaproteobacteria > Lichenihabitans)
Derived from the reference map by orthology, which does not show that the pathway is active here.
Class: Metabolism > Metabolism of cofactors and vitamins

Pimeloyl-ACP biosynthesis, BioC-BioH pathway, malonyl-ACP => pimeloyl-ACP (module M00572, partly present):
(1) Malonyl-[acyl-carrier protein] => Malonyl-[acp] methyl ester. Reaction R09543. No gene is listed for this step.
(2) Malonyl-[acp] methyl ester => 3-Ketoglutaryl-[acp] methyl ester. Malonyl-[acp] methyl ester + Malonyl-[acyl-carrier protein] <=> 3-Ketoglutaryl-[acp] methyl ester + CO2 + Acyl-carrier protein (R10115, EC 2.3.1.179, 2.3.1.41). Catalysed by 3-oxoacyl-[acyl-carrier-protein] synthase I: fabB (LGH83_05560); 3-oxoacyl-[acyl-carrier-protein] synthase II: fabF (LGH83_07990), fabF (LGH83_03070).
(3) 3-Ketoglutaryl-[acp] methyl ester => 3-Hydroxyglutaryl-[acp] methyl ester. 3-Ketoglutaryl-[acp] methyl ester + NADPH + H+ <=> 3-Hydroxyglutaryl-[acp] methyl ester + NADP+ (R10116, EC 1.1.1.100). Catalysed by 3-oxoacyl-[acyl-carrier protein] reductase: LGH83_09220, LGH83_09320, LGH83_11355, LGH83_14255, LGH83_14905, LGH83_15275, LGH83_15280, LGH83_18250, fabG (LGH83_03080).
(4) 3-Hydroxyglutaryl-[acp] methyl ester => Enoylglutaryl-[acp] methyl ester. 3-Hydroxyglutaryl-[acp] methyl ester <=> Enoylglutaryl-[acp] methyl ester + H2O (R10117, EC 4.2.1.59). Catalysed by 3-hydroxyacyl-[acyl-carrier-protein] dehydratase: fabZ (LGH83_04120).
(5) Enoylglutaryl-[acp] methyl ester => Glutaryl-[acp] methyl ester. Enoylglutaryl-[acp] methyl ester + NADPH + H+ <=> Glutaryl-[acp] methyl ester + NADP+ (R10118, EC 1.3.1.10). Catalysed by enoyl-[acyl-carrier protein] reductase I: fabI (LGH83_01385), fabI (LGH83_05555).
(6) Glutaryl-[acp] methyl ester => 3-Ketopimeloyl-[acp] methyl ester. Glutaryl-[acp] methyl ester + Malonyl-[acyl-carrier protein] <=> 3-Ketopimeloyl-[acp] methyl ester + CO2 + Acyl-carrier protein (R10119, EC 2.3.1.179, 2.3.1.41). Catalysed by 3-oxoacyl-[acyl-carrier-protein] synthase I: fabB; 3-oxoacyl-[acyl-carrier-protein] synthase II: fabF.
(7) 3-Ketopimeloyl-[acp] methyl ester => 3-Hydroxypimeloyl-[acp] methyl ester. 3-Ketopimeloyl-[acp] methyl ester + NADPH + H+ <=> 3-Hydroxypimeloyl-[acp] methyl ester + NADP+ (R10120, EC 1.1.1.100). Catalysed by 3-oxoacyl-[acyl-carrier protein] reductase: LGH83_09220, LGH83_09320, LGH83_11355, LGH83_14255, LGH83_14905, LGH83_15275, LGH83_15280, LGH83_18250, fabG.
(8) 3-Hydroxypimeloyl-[acp] methyl ester => Enoylpimeloyl-[acp] methyl ester. 3-Hydroxypimeloyl-[acp] methyl ester <=> Enoylpimeloyl-[acp] methyl ester + H2O (R10121, EC 4.2.1.59). Catalysed by 3-hydroxyacyl-[acyl-carrier-protein] dehydratase: fabZ.
(9) Enoylpimeloyl-[acp] methyl ester => Pimeloyl-[acyl-carrier protein] methyl ester. Enoylpimeloyl-[acp] methyl ester + NADPH + H+ <=> Pimeloyl-[acyl-carrier protein] methyl ester + NADP+ (R10122, EC 1.3.1.10). Catalysed by enoyl-[acyl-carrier protein] reductase I: fabI.
(10) Pimeloyl-[acyl-carrier protein] methyl ester => Pimeloyl-[acyl-carrier protein]. Reaction R09725. No gene is listed for this step.

Further reactions:
Biotin => Biotinyl-5'-AMP. ATP + Biotin <=> Diphosphate + Biotinyl-5'-AMP (R01074, EC 6.3.4.15). Catalysed by BirA family transcriptional regulator, biotin operon repressor / biotin---[acetyl-CoA-carboxylase] ligase: LGH83_02595.
Biotinyl-5'-AMP => Holo-[carboxylase]. Biotinyl-5'-AMP + Apo-[carboxylase] <=> AMP + Holo-[carboxylase] (R05145, EC 6.3.4.15). Catalysed by BirA family transcriptional regulator, biotin operon repressor / biotin---[acetyl-CoA-carboxylase] ligase: LGH83_02595.
